Organism: Ezakiella massiliensis Marseille-P2951T, genome GCF_900120165.1 (Tissierellia); 4 of 14 orthologous groups of one pathway present.

- GlnS, Glutamyl-tRNA synthetase (COG0008; EC 6.1.1.17): BQ4440_RS04445 (WP_075574218.1, 483 aa)
  tRNA(Glu) + L-glutamate + ATP = L-glutamyl-tRNA(Glu) + AMP + diphosphate
- HemE, Uroporphyrinogen-III decarboxylase (COG0407; EC 4.1.1.37): BQ4440_RS07340 (WP_075574641.1, 333 aa)
  uroporphyrinogen III + 4 H(+) = coproporphyrinogen III + 4 CO2
- HemN, Coproporphyrinogen III oxidase, SAM-dependent (COG0635; EC 1.3.98.3): BQ4440_RS00800 (WP_075573547.1, 378 aa), BQ4440_RS01585 (WP_075573694.1, 469 aa)
  coproporphyrinogen III + 2 S-adenosyl-L-methionine = protoporphyrinogen IX + 2 5'-deoxyadenosine + 2 L-methionine + 2 CO2
- FldA, Protoporphyrinogen IX dehydrogenase (menaquionone) (COG0716; EC 1.3.5.3): BQ4440_RS03095 (WP_075573979.1, 174 aa)
  protoporphyrinogen IX + 3 a quinone = protoporphyrin IX + 3 a quinol
Not found in this genome: HemA (COG0373), HemL (COG0001), HemB (COG0113), HemC (COG0181), HemD (COG1587), HemF (COG0408), HemY (COG1232), HemJ (COG1981), HemH (COG0276), CysG2 (COG1648)

Pathway or system: Heme biosynthesis.
